# Protein homeostasis > ubiquitin-proteasome system > ubiquitin-fold protein deconjugation > SUMO deconjugation > protease (SPF)

Organism: Triticum aestivum
Source: MapMan bin assignment (PLAZA 5.0)

Genes assigned to this bin (3):
- LOC123087774 (uncharacterized LOC123087774)
- LOC123114153 (probable ubiquitin-like-specific protease 2B)
- LOC123123649 (probable ubiquitin-like-specific protease 2B)

Identifier: 19.2.3.2.2
Parent bin: Protein homeostasis > ubiquitin-proteasome system > ubiquitin-fold protein deconjugation > SUMO deconjugation
